# Cell cycle organisation > mitosis and meiosis > sister chromatid separation > cohesin loading > SCC2-SCC4 adherin complex > adherin (SCC2)

Organism: Medicago truncatula
Source: MapMan bin assignment (PLAZA 5.0)

Genes assigned to this bin (1):
- Medtr6g015060

Identifier: 13.3.4.2.1.1
Parent bin: Cell cycle organisation > mitosis and meiosis > sister chromatid separation > cohesin loading > SCC2-SCC4 adherin complex
